Galactose metabolism in unclassified Lachnospiraceae (metagenomic species pangenome msp_1124)
Subsystem of Gut microbiome atlas model msp_1124, a genome-scale metabolic model of unclassified Lachnospiraceae (metagenomic species pangenome msp_1124). It holds 17 reactions.
The model file names no subsystems; reactions are grouped by the subsystem or pathway that their identifiers have in BiGG, VMH, KEGG or MetaCyc, so a group may be only a fragment of its pathway.

- UDP-glucose <=> UDP-galactose in the cytosol. UDPglucose 4-epimerase (EC 5.1.3.2), no gene assigned.
- UDP-galactose <=> UDP-D-galacto-1,4-furanose in the cytosol. UDP-D-galactopyranose furanomutase (EC 5.4.99.9), no gene assigned.
- UDP-glucose + D-Galactose 1-phosphate <=> UDP-galactose + Glucose-1-phosphate in the cytosol. UDPglucose:alpha-D-galactose-1-phosphate uridylyltransferase (EC 2.7.7.12), no gene assigned.
- H2O + Galactosylglycerol => Glycerol + Galactose in the cytosol. Galactosylglycerol galactohydrolase (EC 3.2.1.22), no gene assigned.
- ATP + Galactose => ADP + D-Galactose 1-phosphate in the cytosol. ATP:D-galactose 1-phosphotransferase (EC 2.7.1.6), no gene assigned.
- H2O + Galactinol => Galactose + L-Inositol in the cytosol. 1-alpha-D-Galactosyl-myo-inositol galactohydrolase (EC 3.2.1.22), no gene assigned.
- H2O + Epimelibiose => Galactose + D-Mannose in the cytosol. Epimelibiose galactohydrolase (EC 3.2.1.22), no gene assigned.
- H2O + Melibiitol => Galactose + Sorbitol in the cytosol. Melibiitol galactohydrolase (EC 3.2.1.22), no gene assigned.
- ATP + D-Tagatose 6-phosphate => ADP + D-Tagatose 1,6-biphosphate in the cytosol. ATP:D-tagatose-6-phosphate 1-phosphotransferase (EC 2.7.1.11, 2.7.1.144, 2.7.1.145, 2.7.1.56), no gene assigned.
- ITP + D-Tagatose 6-phosphate <=> IDP + D-Tagatose 1,6-biphosphate in the cytosol. ITP:D-Tagatose 6-phosphate 1-phosphotransferase (EC 2.7.1.11), no gene assigned.
- CTP + D-Tagatose 6-phosphate => CDP + D-Tagatose 1,6-biphosphate in the cytosol. CTP:D-Tagatose 6-phosphate 1-phosphotransferase (EC 2.7.1.11), no gene assigned.
- UTP + D-Tagatose 6-phosphate => UDP + D-Tagatose 1,6-biphosphate in the cytosol. UTP:D-Tagatose 6-phosphate 1-phosphotransferase (EC 2.7.1.11), no gene assigned.
- H2O + Stachyose => Galactose + Melitose in the cytosol. a-galactosidase (stachyose) (EC 3.2.1.22), no gene assigned.
- H2O + Melitose => Sucrose + Galactose in the cytosol. Raffinose galactohydrolase (EC 3.2.1.22), no gene assigned.
- H2O + Sucrose => D-Glucose + D-Fructose in the cytosol. alpha-D-Glucoside glucohydrolase (EC 3.2.1.20, 3.2.1.26, 3.2.1.48), no gene assigned.
- H2O + Manninotriose => Galactose + Melibiose in the cytosol. rxn03838 (EC 3.2.1.22), no gene assigned.
- H2O + Melibiose => D-Glucose + Galactose in the cytosol. alpha-D-Glucoside glucohydrolase (EC 3.2.1.20, 3.2.1.22), no gene assigned.